One subsystem of EMBL GEMs Nocardia transvalensis NBRC 15921, a genome-scale metabolic model of Nocardia transvalensis NBRC 15921: 119 reactions and 122 genes.
The model file names no subsystems; reactions are grouped by the subsystem or pathway that their identifiers have in BiGG, VMH, KEGG or MetaCyc, so a group may be only a fragment of its pathway.

- 4-amino-4-deoxychorismate → 4-Aminobenzoate + H+ + Pyruvate in the cytosol. 4-aminobenzoate synthase (EC 4.1.3.38), encoded by WP_040745373.1 or WP_040748799.1.
- 4-Aminobenzoate + 6-hydroxymethyl-dihydropterin pyrophosphate → Dihydropteroate + Diphosphate in the cytosol. Dihydropteroate synthase (EC 2.5.1.15), encoded by WP_040750353.1 or WP_051160941.1.
- ATP + Dihydropteroate + L-Glutamate → ADP + 7,8-Dihydrofolate + H+ + Phosphate in the cytosol. Dihydrofolate synthase (EC 6.3.2.17), encoded by WP_051161204.1.
- 7,8-Dihydrofolate + H+ + NADPH ⇌ NADP+ + 5,6,7,8-Tetrahydrofolate in the cytosol. Dihydrofolate reductase (EC 1.5.1.3), encoded by WP_040745970.1 or WP_040750701.1.
- Glyceraldehyde 3-phosphate + H+ + Pyruvate → CO2 + 1-deoxy-D-xylulose 5-phosphate in the cytosol. 1-deoxy-D-xylulose 5-phosphate synthase (EC 2.2.1.7), encoded by WP_040749138.1.
- 1-deoxy-D-xylulose 5-phosphate + H+ + NADPH → 2-C-methyl-D-erythritol 4-phosphate + NADP+ in the cytosol. 1-deoxy-D-xylulose reductoisomerase (EC 1.1.1.267), encoded by WP_051162136.1.
- 2-C-methyl-D-erythritol 4-phosphate + CTP + H+ → 4-(cytidine 5'-diphospho)-2-C-methyl-D-erythritol + Diphosphate in the cytosol. 2-C-methyl-D-erythritol 4-phosphate cytidylyltransferase (EC 2.7.7.60), encoded by WP_083905107.1.
- 4-(cytidine 5'-diphospho)-2-C-methyl-D-erythritol + ATP → 2-phospho-4-(cytidine 5'-diphospho)-2-C-methyl-D-erythritol + ADP + H+ in the cytosol. 4-(cytidine 5'-diphospho)-2-C-methyl-D-erythritol kinase (EC 2.7.1.148), encoded by WP_040750621.1.
- 2-phospho-4-(cytidine 5'-diphospho)-2-C-methyl-D-erythritol → 2-C-methyl-D-erythritol 2,4-cyclodiphosphate + CMP in the cytosol. 2-C-methyl-D-erythritol 2,4-cyclodiphosphate synthase (EC 4.6.1.12), encoded by WP_040745079.1.
- 2-C-methyl-D-erythritol 2,4-cyclodiphosphate + NADH → 1-hydroxy-2-methyl-2-(E)-butenyl 4-diphosphate + H2O + NAD+ in the cytosol. 2C-methyl-D-erythritol 2,4 cyclodiphosphate dehydratase, encoded by WP_040749537.1.
- H+ + 1-hydroxy-2-methyl-2-(E)-butenyl 4-diphosphate + NADH → Dimethylallyl diphosphate + H2O + NAD+ in the cytosol. 1-hydroxy-2-methyl-2-(E)-butenyl 4-diphosphate reductase (dmpp) (EC 1.17.1.2), encoded by WP_040747818.1 or WP_040750425.1.
- Dimethylallyl diphosphate + Isopentenyl diphosphate → Geranyl diphosphate + Diphosphate in the cytosol. Dimethylallyltranstransferase (EC 2.5.1.1), encoded by WP_040749881.1 or WP_040750087.1 or WP_040752977.1 or WP_083905800.1 or WP_083905902.1.
- Geranyl diphosphate + Isopentenyl diphosphate → Farnesyl diphosphate + Diphosphate in the cytosol. Geranyltranstransferase (EC 2.5.1.10), encoded by WP_040747637.1 or WP_040749881.1 or WP_040750454.1 or WP_040752977.1 or WP_083905800.1 or WP_083905902.1.
- Farnesyl diphosphate + H2O + Protoheme → Heme O + Diphosphate in the cytosol. Heme O synthase (EC 2.5.1.-), no gene assigned.
- Farnesyl diphosphate + 5 Isopentenyl diphosphate → All-trans-Octaprenyl diphosphate + 5 Diphosphate in the cytosol. Octaprenyl pyrophosphate synthase (EC 2.5.1.90), encoded by WP_040749881.1 or WP_040751006.1.
- 1,4-Dihydroxy-2-naphthoate + All-trans-Octaprenyl diphosphate → 2-Demethylmenaquinone 8 + CO2 + H+ + Diphosphate in the cytosol. 1,4-dihydroxy-2-naphthoate octaprenyltransferase, encoded by WP_040751053.1.
- 2-Demethylmenaquinone 8 + S-Adenosyl-L-methionine → S-Adenosyl-L-homocysteine + H+ + Menaquinone 8 in the cytosol. S-adenosylmethione:2-demethylmenaquinone methyltransferase, encoded by WP_040744302.1 or WP_040746580.1.
- Isopentenyl diphosphate ⇌ Dimethylallyl diphosphate in the cytosol. Isopentenyl-diphosphate D-isomerase (EC 5.3.3.2), encoded by WP_040747929.1 or WP_040748442.1 or WP_083905797.1.
- H+ + 1-hydroxy-2-methyl-2-(E)-butenyl 4-diphosphate + NADH → H2O + Isopentenyl diphosphate + NAD+ in the cytosol. 1-hydroxy-2-methyl-2-(E)-butenyl 4-diphosphate reductase (ipdp) (EC 1.17.1.2), encoded by WP_040747818.1 or WP_040750425.1.
- 1-deoxy-D-xylulose 5-phosphate + NAD+ + O-Phospho-4-hydroxy-L-threonine → CO2 + H+ + 2 H2O + NADH + Pyridoxine 5'-phosphate + Phosphate in the cytosol. Pyridoxine 5'-phosphate synthase, no gene assigned.
- O2 + Pyridoxine 5'-phosphate → Hydrogen peroxide + Pyridoxal 5'-phosphate in the cytosol. Pyridoxine 5'-phosphate oxidase (EC 1.4.3.5), encoded by WP_040748658.1 or WP_083905130.1.
- D-Alanine + Pyridoxal 5'-phosphate → Pyridoxamine 5'-phosphate + Pyruvate in the cytosol. D-alanine transaminase, no gene assigned.
- H2O + Pyridoxamine 5'-phosphate → Phosphate + Pyridoxamine in the cytosol. Hypothetical enyme (EC 3.1.3.74), encoded by WP_040751359.1.
- H2O + O2 + Pyridoxamine 5'-phosphate → Hydrogen peroxide + Ammonium + Pyridoxal 5'-phosphate in the cytosol. Pyridoxamine 5'-phosphate oxidase (EC 1.4.3.5), encoded by WP_040748658.1 or WP_083905130.1.
- L-Alanine + Pyridoxal 5'-phosphate → Pyridoxamine 5'-phosphate + Pyruvate in the cytosol. Alanine transaminase, no gene assigned.
- H2O + Pyridoxal 5'-phosphate → Phosphate + Pyridoxal in the cytosol. Pyridoxal 5-phosphate phosphatase (EC 3.1.3.74), encoded by WP_040744372.1 or WP_040751359.1.
- ATP + Pyridoxal → ADP + H+ + Pyridoxal 5'-phosphate in the cytosol. Pyridoxal kinase (EC 2.7.1.35), no gene assigned.
- H2O + Pyridoxine 5'-phosphate → Phosphate + Pyridoxine in the cytosol. Pyridoxine 5-phosphate phosphatase (EC 3.1.3.74), encoded by WP_040744372.1 or WP_040751359.1.
- ATP + L-Cysteine + 1-deoxy-D-xylulose 5-phosphate + L-Tyrosine → 4-Methyl-5-(2-phosphoethyl)-thiazole + L-Alanine + AMP + CO2 + H+ + H2O + Diphosphate + 4-Hydroxy-benzyl alcohol in the cytosol. Thiazole phosphate synthesis, encoded by WP_040751328.1 or WP_051162755.1.
- 2-Methyl-4-amino-5-hydroxymethylpyrimidine diphosphate + 4-Methyl-5-(2-phosphoethyl)-thiazole + H+ → Diphosphate + Thiamin monophosphate in the cytosol. Thiamine-phosphate diphosphorylase (EC 2.5.1.3), encoded by WP_040751331.1.
- ATP + Thiamin monophosphate → ADP + Thiamine diphosphate in the cytosol. Thiamine-phosphate kinase (EC 2.7.4.16), encoded by WP_040748601.1 or WP_083905541.1.
- 2-Oxoglutarate + H+ + Thiamine diphosphate → CO2 + Succinate semialdehyde-thiamin diphosphate anion in the cytosol. 2-oxoglutarate decarboxylase (EC 4.1.1.71), encoded by WP_040751035.1.
- Isochorismate + Succinate semialdehyde-thiamin diphosphate anion → 2-Succinyl-6-hydroxy-2,4-cyclohexadiene-1-carboxylate + Pyruvate + Thiamine diphosphate in the cytosol. 2-succinyl-6-hydroxy-2,4-cyclohexadiene 1-carboxylate synthase, encoded by WP_040751035.1.
- 2-Succinyl-6-hydroxy-2,4-cyclohexadiene-1-carboxylate → H2O + O-Succinylbenzoate in the cytosol. O-succinylbenzoate-CoA synthase (EC 4.2.1.113), encoded by WP_040744037.1.
- ATP + CoA + O-Succinylbenzoate → AMP + Diphosphate + O-Succinylbenzoyl-CoA in the cytosol. O-succinylbenzoate-CoA ligase (EC 6.2.1.26), encoded by WP_040751047.1 or WP_040754277.1.
- O-Succinylbenzoyl-CoA → CoA + 1,4-Dihydroxy-2-naphthoate in the cytosol. Naphthoate synthase (EC 4.1.3.36), encoded by WP_040751042.1 or WP_040752713.1.
- 2-Demethylmenaquinol 8 + S-Adenosyl-L-methionine → S-Adenosyl-L-homocysteine + H+ + Menaquinol 8 in the cytosol. S-adenosylmethione:2-demthylmenaquinole methyltransferase (menaquinone 8) (EC 2.1.1.163), encoded by WP_040746580.1 or WP_040746605.1 or WP_040747581.1.
- 5-Amino-6-(5'-phosphoribosylamino)uracil + H+ + NADPH → 5-Amino-6-(5'-phosphoribitylamino)uracil + NADP+ in the cytosol. 5-amino-6-(5-phosphoribosylamino)uracil reductase (EC 1.1.1.193), encoded by WP_040749129.1.
- 5-Amino-6-(5'-phosphoribitylamino)uracil + H2O → 4-(1-D-Ribitylamino)-5-aminouracil + Phosphate in the cytosol. Pyrimidine phosphatase (EC 3.1.3.-), no gene assigned.
- 4-(1-D-Ribitylamino)-5-aminouracil + 3,4-dihydroxy-2-butanone 4-phosphate → 6,7-Dimethyl-8-(1-D-ribityl)lumazine + 2 H2O + Phosphate in the cytosol. Riboflavin synthase (EC 2.5.1.78), encoded by WP_040752738.1 or (WP_040748752.1 and WP_040748754.1).
- 2 6,7-Dimethyl-8-(1-D-ribityl)lumazine → 4-(1-D-Ribitylamino)-5-aminouracil + Riboflavin in the cytosol. Riboflavin synthase (EC 2.5.1.9), encoded by WP_040752738.1 or (WP_040748752.1 and WP_040748754.1).
- ATP + Riboflavin → ADP + FMN + H+ in the cytosol. Riboflavin kinase (EC 2.7.1.26), encoded by WP_051162075.1 or WP_085995782.1.
- ATP + FMN + H+ → FAD + Diphosphate in the cytosol. FMN adenylyltransferase (EC 2.7.7.2), encoded by WP_051162075.1.
- FMN + H+ + NADH → Reduced FMN + NAD+ in the cytosol. FMN reductase (EC 1.5.1.42), encoded by WP_040745162.1 or WP_040747145.1 or WP_040747810.1.
- FMN + H+ + NADPH → Reduced FMN + NADP+ in the cytosol. FMN reductase (EC 1.5.1.39), encoded by WP_040745162.1 or WP_040747810.1.
- L-Aspartate + H+ → Beta-Alanine + CO2 in the cytosol. Aspartate 1-decarboxylase (EC 4.1.1.15), encoded by WP_040745050.1.
- Beta-Alanine + ATP + (R)-Pantoate → AMP + H+ + (R)-Pantothenate + Diphosphate in the cytosol. Pantothenate synthase (EC 6.3.2.1), encoded by WP_051160922.1.
- ATP + (R)-Pantothenate → D-4'-Phosphopantothenate + ADP + H+ in the cytosol. Pantothenate kinase (EC 2.7.1.33), encoded by WP_040745051.1 or WP_040750453.1.
- D-4'-Phosphopantothenate + CTP + L-Cysteine → N-((R)-4-Phosphopantothenoyl)-L-cysteine + CMP + H+ + Diphosphate in the cytosol. Phosphopantothenate-cysteine ligase (EC 6.3.2.5), encoded by WP_040748707.1 or WP_040748767.1.
- N-((R)-4-Phosphopantothenoyl)-L-cysteine + H+ → CO2 + Pantetheine 4'-phosphate in the cytosol. Phosphopantothenoylcysteine decarboxylase (EC 4.1.1.36), encoded by WP_040748707.1 or WP_040748767.1.
- ATP + H+ + Pantetheine 4'-phosphate → Dephospho-CoA + Diphosphate in the cytosol. Pantetheine-phosphate adenylyltransferase (EC 2.7.7.3), encoded by WP_040749651.1.
- ATP + Dephospho-CoA → ADP + CoA + H+ in the cytosol. Dephospho-CoA kinase (EC 2.7.1.24), encoded by WP_040747821.1.
- L-Aspartate + Fumarate → H+ + Iminoaspartate + Succinate in the cytosol. L-aspartate oxidase (EC 1.5.99), encoded by WP_040747718.1.
- Dihydroxyacetone phosphate + Iminoaspartate → 2 H2O + Phosphate + Quinolinate in the cytosol. Quinolinate synthase (EC 2.5.1.72), encoded by WP_040747717.1.
- 2 H+ + 5-Phospho-alpha-D-ribose 1-diphosphate + Quinolinate → CO2 + Nicotinate D-ribonucleotide + Diphosphate in the cytosol. Nicotinate-nucleotide diphosphorylase (carboxylating) (EC 2.4.2.19), encoded by WP_040747719.1.
- L-Cysteine + Dethiobiotin → L-Alanine + Biotin + 2 H+ in the cytosol. Biotin synthase (ala-L producing), encoded by WP_040747747.1.
- Dethiobiotin + 2 Sulfur ⇌ Biotin + Hydrogen sulfide in the cytosol. Biotin synthase (EC 2.8.1.6), encoded by WP_040747747.1.
- ATP + Cobinamide + H+ ⇌ Adenosyl cobinamide + Inorganic triphosphate in the cytosol. Cobinamide adenyltransferase (EC 2.5.1.17), encoded by WP_040749515.1.
- ATP + Cob(I)alamin + H+ ⇌ Adenosylcobalamin + Inorganic triphosphate in the cytosol. Cob(I)alamin adenosyltransferase (EC 2.5.1.17), encoded by WP_040749515.1.
- ATP + Cobinamide + H2O → Adenosyl cobinamide + Phosphate + Diphosphate in the cytosol. Cobinamide adenyltransferase, no gene assigned.
- ATP + Cob(I)alamin + H2O → Adenosylcobalamin + Phosphate + Diphosphate in the cytosol. Cob(I)alamin adenosyltransferase (EC 2.5.1.17), no gene assigned.
- GTP + H2O → Cyclic pyranopterin monophosphate + Diphosphate in the cytosol. Cyclic pyranopterin monophosphate synthase (EC 4.1.99.18), encoded by (WP_040749768.1 and WP_040749770.1) or (WP_040749770.1 and WP_040753323.1).
- Cyclic pyranopterin monophosphate + Cu2+ + 2 MoaD Protein with thiocarboxylate → 5 H+ + 2 MoaD Protein with carboxylate + Molybdopterin in the cytosol. Molybdopterin synthase, no gene assigned.
- ATP + H+ + MoaD Protein with carboxylate → MoaD Protein with bound AMP + Diphosphate in the cytosol. Molybdopterin synthase sulfurylase, no gene assigned.
- IscS with bound sulfur + MoaD Protein with bound AMP + NADH → AMP + IscS sulfur acceptor protein + MoaD Protein with thiocarboxylate + NAD+ in the cytosol. MoaD sulfuration (nadh, assumed), no gene assigned.
- L-Cysteine + IscS sulfur acceptor protein → L-Alanine + IscS with bound sulfur in the cytosol. ISC Cysteine desulfuration, encoded by WP_051162199.1.
- ATP + H+ + Molybdopterin → Adenylated molybdopterin + Diphosphate in the cytosol. Molybdopterin adenylyltransferase (EC 2.7.7.75), encoded by WP_085995822.1.
- Molybdenum cofactor + Adenylated molybdopterin → AMP + Bis-molybdenum cofactor + Cu2+ in the cytosol. Bis-molybdenum cofactor synthase, encoded by WP_040749769.1 or WP_040750123.1.
- Bis-molybdenum cofactor + GTP + H+ → Bis-molybdopterin mono-guanine dinucleotide + Diphosphate in the cytosol. Bis-molybdopterin guanine dinucleotide synthase (single GDP), no gene assigned.
- Bis-molybdopterin mono-guanine dinucleotide + GTP + H+ → Bis-molybdopterin guanine dinucleotide + Diphosphate in the cytosol. Bis-molybdopterin guanine dinucleotide synthase, no gene assigned.
- 2 H+ + Molybdate + Adenylated molybdopterin → AMP + Cu2+ + H2O + Molybdenum cofactor in the cytosol. Molybdenum cofactor synthase, encoded by WP_040749769.1 or WP_040750123.1.
- D-Ribulose 5-phosphate → 3,4-dihydroxy-2-butanone 4-phosphate + Formate + H+ in the cytosol. 3,4-Dihydroxy-2-butanone-4-phosphate synthase (EC 4.1.99.12), encoded by WP_040751107.1 or WP_083905833.1.
- D-Erythrose 4-phosphate + H2O + NAD+ ⇌ 4-Phospho-D-erythronate + 2 H+ + NADH in the cytosol. Erythrose 4-phosphate dehydrogenase (EC 1.2.1.72), no gene assigned.
- 4-Phospho-D-erythronate + NAD+ ⇌ H+ + NADH + 2-Oxo-3-hydroxy-4-phosphobutanoate in the cytosol. Erythronate 4-phosphate (4per) dehydrogenase (EC 1.1.1.290), no gene assigned.
- L-Glutamate + 2-Oxo-3-hydroxy-4-phosphobutanoate ⇌ 2-Oxoglutarate + O-Phospho-4-hydroxy-L-threonine in the cytosol. O-Phospho-4-hydroxy-L-threonine:2-oxoglutarate aminotransferase (EC 2.6.1.52), encoded by WP_040745501.1.
- H2O + O-Phospho-4-hydroxy-L-threonine → 4-Hydroxy-L-threonine + Phosphate in the cytosol. 4-Hydroxy-L-threonine synthase (EC 4.2.3.1), encoded by WP_040746433.1.
- 4-Hydroxy-L-threonine + ATP → ADP + H+ + O-Phospho-4-hydroxy-L-threonine in the cytosol. 4-Hydroxy-L-threonine kinase (EC 2.7.1), no gene assigned.
- FAD + H+ + NADH → FADH2 + NAD+ in the cytosol. FAD reductase (EC 1.5.1.45), encoded by WP_040751905.1.
- ATP + GDP → AMP + H+ + Guanosine 3',5'-bis(diphosphate) in the cytosol. GDP diphosphokinase (EC 2.7.6.5), no gene assigned.
- H2O + Guanosine 3',5'-bis(diphosphate) → GDP + Diphosphate in the cytosol. Guanosine-3',5'-bis(diphosphate) 3'-diphosphatase (EC 3.1.7.2), encoded by WP_040750585.1.
- GTP + H2O → 2-Amino-4-hydroxy-6-(erythro-1,2,3-trihydroxypropyl)dihydropteridine triphosphate + Formate + H+ in the cytosol. GTP cyclohydrolase I (EC 3.5.4.16), encoded by WP_051160920.1.
- 2-Amino-4-hydroxy-6-(erythro-1,2,3-trihydroxypropyl)dihydropteridine triphosphate + H2O → Dihydroneopterin monophosphate + H+ + Diphosphate in the cytosol. Dihydroneopterin triphosphate pyrophosphatase (EC 3.6.1.67), encoded by WP_040747161.1 or WP_040753124.1 or WP_085995685.1.
- Dihydroneopterin monophosphate + H2O → Dihydroneopterin + Phosphate in the cytosol. Dihydroneopterin monophosphate dephosphorylase (EC 3.6.1.-), encoded by WP_040744226.1 or WP_040753124.1 or WP_085995685.1.
- Dihydroneopterin ⇌ 6-hydroxymethyl dihydropterin + Glycolaldehyde in the cytosol. Dihydroneopterin aldolase reversible (EC 4.1.2.25), encoded by WP_040745047.1.
- 6-hydroxymethyl dihydropterin + ATP → 6-hydroxymethyl-dihydropterin pyrophosphate + AMP + H+ in the cytosol. 6-hydroxymethyl-dihydropterin pyrophosphokinase (EC 2.7.6.3), no gene assigned.
- ATP + GTP → AMP + Guanosine 3'-diphosphate 5'-triphosphate + H+ in the cytosol. GTP diphosphokinase (EC 2.7.6.5), encoded by WP_040748913.1 or WP_085995894.1.
- Guanosine 3'-diphosphate 5'-triphosphate + H2O → GTP + Diphosphate in the cytosol. Guanosine 3'-diphosphate 5'-triphosphate 3'-diphosphatase (EC 3.1.7.2), encoded by WP_040750585.1.
- 4-Amino-5-hydroxymethyl-2-methylpyrimidine + ATP → 4-Amino-2-methyl-5-phosphomethylpyrimidine + ADP + H+ in the cytosol. Hydroxymethylpyrimidine kinase (ATP) (EC 2.7.1.49), encoded by WP_040751315.1.
- 4-Amino-2-methyl-5-phosphomethylpyrimidine + ATP → 2-Methyl-4-amino-5-hydroxymethylpyrimidine diphosphate + ADP in the cytosol. Phosphomethylpyrimidine kinase (EC 2.7.4.7), encoded by WP_040751315.1.
- Chorismate ⇌ Isochorismate in the cytosol. Isochorismate synthase (EC 5.4.4.2), encoded by WP_040751552.1 or WP_085995770.1.
- H2O + Isochorismate → 2,3-Dihydro-2,3-dihydroxybenzoate + Pyruvate in the cytosol. Isochorismatase (EC 3.3.2.1), encoded by WP_040751944.1 or WP_063709942.1.
- 2,3-Dihydro-2,3-dihydroxybenzoate + NAD+ ⇌ 2,3-Dihydroxybenzoate + H+ + NADH in the cytosol. 2,3-dihydro-2,3-dihydroxybenzoate dehydrogenase (EC 1.3.1.28), encoded by WP_040749961.1.
- 2,3-Dihydroxybenzoate + ATP + H+ → (2,3-Dihydroxybenzoyl)adenylate + Diphosphate in the cytosol. 2,3-dihydroxybenzoate adenylate synthase (EC 2.7.7.58), encoded by WP_040749887.1.
- 3 (2,3-Dihydroxybenzoyl)adenylate + 3 L-seryl-AMP → 6 AMP + Enterochelin + 9 H+ in the cytosol. Enterochelin synthase, encoded by WP_040749494.1 or WP_085995793.1.
- 3 (2,3-Dihydroxybenzoyl)adenylate + 3 L-seryl-AMP → 6 AMP + Enterochelin + 6 H+ in the cytosol. Enterochelin synthase, encoded by WP_040749494.1.
- 3-Methyl-2-oxobutanoate + H2O + 5,10-Methylenetetrahydrofolate → 2-Dehydropantoate + 5,6,7,8-Tetrahydrofolate in the cytosol. 3-methyl-2-oxobutanoate hydroxymethyltransferase (EC 2.1.2.11), encoded by WP_083905277.1.
- 2-Dehydropantoate + H+ + NADPH → NADP+ + (R)-Pantoate in the cytosol. 2-dehydropantoate 2-reductase (EC 1.1.1.169), encoded by WP_040748419.1.
- H2O + NAD+ → AMP + 2 H+ + NMN in the cytosol. NAD diphosphatase (EC 3.6.1.9), encoded by WP_040750113.1 or WP_083905550.1.
- H2O + NMN → H+ + Nicotinamide + Alpha-D-Ribose 5-phosphate in the cytosol. NMN nucleosidase (EC 3.2.2.14), no gene assigned.
- H2O + Nicotinamide → Nicotinate + Ammonium in the cytosol. Nicotinamidase (EC 3.5.1.19), encoded by WP_040746556.1 or WP_040749406.1.
- ATP + H2O + Nicotinate + 5-Phospho-alpha-D-ribose 1-diphosphate → ADP + Nicotinate D-ribonucleotide + Phosphate + Diphosphate in the cytosol. Nicotinic acid mononucleotide pyrophosphorylase (EC 6.3.4.21), encoded by WP_040746558.1.
- ATP + NAD+ → ADP + H+ + NADP+ in the cytosol. NAD kinase (EC 2.7.1.23), encoded by WP_040748002.1.
- ATP + Deamino-NAD+ + Ammonium → AMP + H+ + NAD+ + Diphosphate in the cytosol. NAD synthase (nh3) (EC 6.3.1.5), encoded by WP_040749852.1.
- ATP + N Ribosylnicotinamide C11H15N2O5 → ADP + H+ + NMN in the cytosol. Ribosylnicotinamide kinase (EC 2.7.1.22), encoded by WP_040747109.1.
- ATP + H+ + L-Serine ⇌ Diphosphate + L-seryl-AMP in the cytosol. (L-seryl)adenylate synthase, encoded by WP_040745704.1 or WP_083905438.1.
- Coproporphyrinogen III + 2 H+ + O2 → 2 CO2 + 2 H2O + Protoporphyrinogen IX in the cytosol. Coproporphyrinogen oxidase (O2 required) (EC 1.3.3.3), encoded by WP_083905907.1.
- 1.5 O2 + Protoporphyrinogen IX → 3 H2O + Protoporphyrin in the cytosol. Protoporphyrinogen oxidase (aerobic) (EC 1.3.3.4), encoded by WP_040749187.1.
- Fe2+ + Protoporphyrin → 2 H+ + Protoheme in the cytosol. Ferrochelatase (EC 4.99.1.1), encoded by WP_040750809.1.
- L-Glutamate 1-semialdehyde ⇌ 5-Amino-4-oxopentanoate in the cytosol. Glutamate-1-semialdehyde aminotransferase (EC 5.4.3.8), encoded by WP_040748034.1 or WP_051162688.1.
- 2 5-Amino-4-oxopentanoate → H+ + 2 H2O + Porphobilinogen in the cytosol. Porphobilinogen synthase (EC 4.2.1.24), encoded by WP_040751128.1.
- H2O + 4 Porphobilinogen → Hydroxymethylbilane + 4 Ammonium in the cytosol. Hydroxymethylbilane synthase (EC 4.3.1.8), encoded by WP_085995841.1.
- Hydroxymethylbilane → H2O + Uroporphyrinogen III in the cytosol. Uroporphyrinogen-III synthase (EC 4.2.1.75), encoded by WP_040751092.1.
- 2 S-Adenosyl-L-methionine + Uroporphyrinogen III → 2 S-Adenosyl-L-homocysteine + Dihydrosirohydrochlorin + H+ in the cytosol. Uroporphyrinogen methyltransferase (EC 2.1.1.107), encoded by WP_040749510.1.
- Dihydrosirohydrochlorin + NAD+ → H+ + NADH + Sirohydrochlorin in the cytosol. Sirohydrochlorin dehydrogenase (NAD) (EC 1.3.1.76), encoded by WP_040749510.1.
- Fe2+ + Sirohydrochlorin → 3 H+ + Siroheme in the cytosol. Sirohydrochlorin ferrochelatase (EC 4.99.1.4), encoded by WP_040749510.1.
- Dihydrosirohydrochlorin + NAD+ → H+ + NADH + Sirohydrochlorin 2 in the cytosol. SHCHD3, encoded by WP_040749510.1.
- 4 H+ + Uroporphyrinogen III → 4 CO2 + Coproporphyrinogen III in the cytosol. Uroporphyrinogen decarboxylase (uroporphyrinogen III) (EC 4.1.1.37), encoded by WP_040749133.1.
- L-Glutamyl-tRNA(Glu) + H+ + NADPH → L-Glutamate 1-semialdehyde + NADP+ + TRNA (Glu) in the cytosol. Glutamyl-tRNA reductase (EC 1.2.1.70), encoded by WP_040751093.1.
- ATP + L-Glutamate + TRNA (Glu) → AMP + L-Glutamyl-tRNA(Glu) + Diphosphate in the cytosol. Glutamyl-tRNA synthetase (EC 6.1.1.24), encoded by WP_040744737.1.

Genes: WP_040746433.1, WP_040745373.1, WP_040748799.1, WP_040746580.1, WP_040746605.1, WP_040747581.1, WP_040744302.1, WP_040749129.1, WP_040745050.1, WP_040747718.1, WP_040749769.1, WP_040750123.1, WP_040747747.1, WP_040749515.1, WP_040750621.1, WP_040749768.1, WP_040749770.1, WP_040753323.1, WP_083905907.1, WP_040751107.1, WP_083905833.1, WP_040749961.1, WP_040749887.1, WP_040745970.1, WP_040750701.1, WP_051161204.1, WP_040751053.1, WP_040745047.1, WP_040750353.1, WP_051160941.1, WP_040749881.1, WP_040750087.1, WP_040752977.1, WP_083905800.1, WP_083905902.1, WP_040747818.1, WP_040750425.1, WP_040744226.1, WP_040753124.1, WP_085995685.1, WP_040747161.1, WP_040747821.1, WP_040748419.1, WP_051162136.1, WP_040749138.1, WP_040749494.1, WP_085995793.1, WP_040751905.1, WP_040750809.1, WP_051162075.1, WP_040745162.1, WP_040747145.1, WP_040747810.1, WP_040748034.1, WP_051162688.1, WP_040750585.1, WP_040751093.1, WP_040744737.1, WP_040747637.1, WP_040750454.1, WP_051160920.1, WP_040748913.1, WP_085995894.1, WP_085995841.1, WP_040751315.1, WP_040751359.1, WP_040751552.1, WP_085995770.1, WP_040751944.1, WP_063709942.1, WP_051162199.1, WP_040747929.1, WP_040748442.1, WP_083905797.1, WP_040749537.1, WP_040745079.1, WP_083905107.1, WP_083905277.1, WP_085995822.1, WP_040750113.1, WP_083905550.1, WP_040748002.1, WP_040749852.1, WP_040746558.1, WP_040746556.1, WP_040749406.1, WP_040747719.1, WP_040751042.1, WP_040752713.1, WP_040751006.1, WP_040745501.1, WP_040751035.1, WP_051160922.1, WP_040748658.1, WP_083905130.1, WP_040744372.1, WP_040745051.1, WP_040750453.1, WP_040751128.1, WP_040748707.1, WP_040748767.1, WP_040749187.1, WP_040749651.1, WP_040747717.1, WP_085995782.1, WP_040752738.1, WP_040748752.1, WP_040748754.1, WP_040747109.1, WP_040745704.1, WP_083905438.1, WP_040749510.1, WP_040751047.1, WP_040754277.1, WP_040744037.1, WP_040751328.1, WP_051162755.1, WP_040748601.1, WP_083905541.1, WP_040751331.1, WP_040751092.1, WP_040749133.1

Subsystem: Cofactor and Prosthetic Group Biosynthesis